# Base excision repair - Limosilactobacillus frumenti
KEGG pathway lfn03410
Organism: Limosilactobacillus frumenti (Prokaryotes > Bacteria > Bacilli > Limosilactobacillus)
Projected from a reference pathway through KEGG orthologs, so not all of it need apply to this organism.
Class: Genetic Information Processing > Replication and repair

## Genes
* nth (LF145_00970): endonuclease III [K10773; EC 3.2.2.-, 4.2.99.18]
* LF145_02055: uracil-DNA glycosylase [K03648; EC 3.2.2.27]
* LF145_08250: DNA-3-methyladenine glycosylase [K03652; EC 3.2.2.21]
* mutM (LF145_05670): DNA-formamidopyrimidine glycosylase [K10563; EC 3.2.2.23, 4.2.99.18]
* LF145_00630: DNA-3-methyladenine glycosylase I [K01246; EC 3.2.2.20]
* LF145_05980: DNA-3-methyladenine glycosylase I [K01246; EC 3.2.2.20]
* LF145_07315: uracil-DNA glycosylase [K21929; EC 3.2.2.27]
* xth (LF145_04895): exodeoxyribonuclease III [K01142; EC 3.1.11.2]
* polA (LF145_05675): DNA polymerase I [K02335; EC 2.7.7.7]
* recJ (LF145_03450): single-stranded-DNA-specific exonuclease RecJ [K07462; EC 3.1.-.-]
* ligA (LF145_06870): NAD-dependent DNA ligase LigA [K01972; EC 6.5.1.2]
